Organism: Bradyrhizobium hipponense. Proteins placed by automatic annotation (unreviewed entries).

Sub-pathway: heme O from protoheme
Step 1 of 1: heme o synthase (EC 2.5.1.141). Genes: ctaB (FXV83_25140, A0A5S4YIE9), ctaB (FXV83_12080, A0A5S4YS36)
  heme b + (2E,6E)-farnesyl diphosphate + H2O = Fe(II)-heme o + diphosphate [RHEA:28070]

Pathway: heme O biosynthesis (porphyrin-containing compound metabolism) in Bradyrhizobium hipponense.
